Cholesterol biosynthesis in Notothenia coriiceps

Class: Steroid biosynthesis. Proteins placed by automatic annotation (unreviewed entries).

Member: Delta(14)-sterol reductase (EC 1.3.1.70). Genes: LOC104954428 (A0A6I9NZU5)
  4,4-dimethyl-5alpha-cholesta-8,24-dien-3beta-ol + NADP(+) = 4,4-dimethyl-5alpha-cholesta-8,14,24-trien-3beta-ol + NADPH + H(+) [RHEA:18561]
Member: Delta(14)-sterol reductase (EC 1.3.1.70). Genes: LOC104954430 (A0A6I9NQ16)
  4,4-dimethyl-5alpha-cholesta-8,24-dien-3beta-ol + NADP(+) = 4,4-dimethyl-5alpha-cholesta-8,14,24-trien-3beta-ol + NADPH + H(+) [RHEA:18561]
  5alpha-cholest-8,14-dien-3beta-ol + NADPH + H(+) = 5alpha-cholest-8-en-3beta-ol + NADP(+) [RHEA:46456]
  4,4-dimethyl-8,14-cholestadien-3beta-ol + NADPH + H(+) = 4,4-dimethyl-5alpha-cholest-8-en-3beta-ol + NADP(+) [RHEA:46812]
Member: diphosphomevalonate decarboxylase (EC 4.1.1.33). Genes: mvda (A0A6I9PX17)
  (R)-5-diphosphomevalonate + ATP = isopentenyl diphosphate + ADP + CO2 + phosphate [RHEA:23732]
Member: 7-dehydrocholesterol reductase (EC 1.3.1.21). Genes: LOC104945904 (A0A6I9MZZ3)
  cholesterol + NADP(+) = 7-dehydrocholesterol + NADPH + H(+) [RHEA:23984]
  7-dehydrodesmosterol + NADPH + H(+) = desmosterol + NADP(+) [RHEA:46740]
